Organism: Trifolium pratense
Source: RedcloverCyc enzyme list, placed on PMN pathways by enzyme name (computationally predicted pathway/genome database)

Reaction steps:
1. glycine + a tetrahydrofolate + NAD+ => a 5,10-methylenetetrahydrofolate + ammonium + CO2 + NADH (EC 1.4.1.27)
   enzyme: gcv system, encoded by TP57577_TGAC_V2_GENE20996
2. glycine + a 5,10-methylenetetrahydrofolate + H2O <=> L-serine + a tetrahydrofolate (EC 2.1.2.1)
   enzyme: 5,10-methylenetetrahydrofolate:glycine hydroxymethyltransferase, encoded by TP57577_TGAC_V2_GENE32959, TP57577_TGAC_V2_GENE20631, TP57577_TGAC_V2_GENE2077, TP57577_TGAC_V2_GENE37058, TP57577_TGAC_V2_GENE37117, TP57577_TGAC_V2_GENE25378, TP57577_TGAC_V2_GENE481, TP57577_TGAC_V2_GENE27031, TP57577_TGAC_V2_GENE11963
3. L-serine => pyruvate + ammonium (EC 4.3.1.17)
   enzyme: L-serine deaminase, encoded by TP57577_TGAC_V2_GENE12758

Genes (11): TP57577_TGAC_V2_GENE20996, TP57577_TGAC_V2_GENE32959, TP57577_TGAC_V2_GENE20631, TP57577_TGAC_V2_GENE2077, TP57577_TGAC_V2_GENE37058, TP57577_TGAC_V2_GENE37117, TP57577_TGAC_V2_GENE25378, TP57577_TGAC_V2_GENE481, TP57577_TGAC_V2_GENE27031, TP57577_TGAC_V2_GENE11963, TP57577_TGAC_V2_GENE12758

The pathway described above is: glycine degradation

Identifier: PWY0-1608
Pathway class: Glycine Degradation
Evidence in the reference record: experimental
